One subsystem of EMBL GEMs Magnetospirillum gryphiswaldense MSR 1 v2, a genome-scale metabolic model of Magnetospirillum gryphiswaldense MSR 1 v2: 13 reactions and 13 genes.
The model file names no subsystems; reactions are grouped by the subsystem or pathway that their identifiers have in BiGG, VMH, KEGG or MetaCyc, so a group may be only a fragment of its pathway.

reaction | equation | compartment | EC | gene rule | PMID
Homoserine O trans acetylase | Acetyl-CoA + L-Homoserine <-> CoA + O Acetyl L homoserine | cytosol | 2.3.1.31 | WP_024078650.1 or (WP_024082290.1 and WP_084028343.1) | -
O acetylhomoserine  thiol  lyase | Hydrogen sulfide + O Acetyl L homoserine -> Acetate + H+ + L-Homocysteine | cytosol | 2.5.1.49 | WP_024078650.1 or WP_024079364.1 | -
Adenosylhomocysteinase | S-Adenosyl-L-homocysteine + H2O <-> Adenosine + L-Homocysteine | cytosol | 3.3.1.1 | WP_024080002.1 | -
Methionine synthase | 5-Methyltetrahydrofolate + L-Homocysteine -> H+ + L-Methionine + 5,6,7,8-Tetrahydrofolate | cytosol | 2.1.1.13 | WP_024080843.1 | -
Methionine adenosyltransferase | ATP + H2O + L-Methionine -> S-Adenosyl-L-methionine + Phosphate + Diphosphate | cytosol | 2.5.1.6 | WP_024081285.1 | -
Cytosine 5 methyltransferase | S-Adenosyl-L-methionine + Cytosine <-> S-Adenosyl-L-homocysteine + H+ + 5-Methylcytosine | cytosol | 2.1.1.37 | - | -
Methionine oxidation (spontaneous) | Hydrogen peroxide + L-Methionine -> H2O + L-Methionine Sulfoxide | cytosol | - | none (spontaneous) | -
L-methionine-S-oxide reductase | L-Methionine Sulfoxide + Reduced thioredoxin -> H2O + L-Methionine + Oxidized thioredoxin | cytosol | 1.8.4.14 | (WP_024079612.1 and WP_024081497.1) or (WP_024079612.1 and WP_084028004.1) | -
Homoserine O-succinyltransferase | L-Homoserine + Succinyl-CoA -> CoA + O-Succinyl-L-homoserine | cytosol | 2.3.1.46 | - | -
O-succinylhomoserine lyase (L-cysteine) | L-Cysteine + O-Succinyl-L-homoserine -> L-Cystathionine + H+ + Succinate | cytosol | 2.5.1.48 | WP_024078650.1 or (WP_024080961.1 and WP_024081704.1) | -
Cystathionine b-lyase | L-Cystathionine + H2O -> L-Homocysteine + Ammonium + Pyruvate | cytosol | 4.4.1.8 | WP_024078752.1 or WP_024079364.1 | -
O-succinylhomoserine lyase (H2S) | Hydrogen sulfide + O-Succinyl-L-homoserine -> H+ + L-Homocysteine + Succinate | cytosol | 2.5.1.48 | WP_024078650.1 | -
O succinylhomoserine lyase  elimination   reversible | H2O + O-Succinyl-L-homoserine -> 2-Oxobutanoate + H+ + Ammonium + Succinate | cytosol | 4.2.99.9 | WP_024080961.1 and WP_024081704.1 | -

Genes: WP_024080002.1, WP_024078650.1, WP_024079364.1, WP_024078752.1, WP_024082290.1, WP_084028343.1, WP_024081285.1, WP_024080843.1, WP_024079612.1, WP_024081497.1, WP_084028004.1, WP_024080961.1, WP_024081704.1

Subsystem: Methionine Metabolism